Organism: Francisella frigiditurris. Proteins placed by automatic annotation (unreviewed entries).

Sub-pathway: acetyl-CoA from acetate
Step 1 of 2: acetate kinase (EC 2.7.2.1). Genes: ackA (KX01_541, A0A1J0KTC1)
  acetate + ATP = acetyl phosphate + ADP [RHEA:11352]
Step 2 of 2: phosphate acetyltransferase (EC 2.3.1.8). Genes: pta (KX01_542, A0A1J0KWF1)
  acetyl-CoA + phosphate = acetyl phosphate + CoA [RHEA:19521]

Pathway: acetyl-CoA biosynthesis (metabolic intermediate biosynthesis) in Francisella frigiditurris.
